Protoporphyrin-IX biosynthesis in Peptoanaerobacter stomatis

Class: Porphyrin-containing compound metabolism. Proteins placed by automatic annotation (unreviewed entries).

Sub-pathway: 5-aminolevulinate from L-glutamyl-tRNA(Glu)
Step 1 of 2: glutamyl-tRNA reductase (EC 1.2.1.70). Genes: hemA (HMPREF1143_1194, J4WHT6)
  (S)-4-amino-5-oxopentanoate + tRNA(Glu) + NADP(+) = L-glutamyl-tRNA(Glu) + NADPH + H(+) [RHEA:12344]
Step 2 of 2: glutamate-1-semialdehyde 2,1-aminomutase (EC 5.4.3.8). Genes: hemL (HMPREF1143_1196, J5UR32)
  (S)-4-amino-5-oxopentanoate = 5-aminolevulinate [RHEA:14265]

Sub-pathway: coproporphyrinogen-III from 5-aminolevulinate
Step 1 of 4: porphobilinogen synthase (EC 4.2.1.24). Genes: hemB (HMPREF1143_1195, J4WHE3)
  2 5-aminolevulinate = porphobilinogen + 2 H2O + H(+) [RHEA:24064]
